# Peaxi162Scf00038g02229 targets (part 2 of 2)

Organism: Petunia axillaris
Source: PlantRegMap
Method: promoter scan with the factor's binding motif, no further support

Genes with the motif in their promoter, continued:
Peaxi162Scf00286g00338, Peaxi162Scf00286g00532, Peaxi162Scf00286g00719, Peaxi162Scf00286g00829, Peaxi162Scf00286t00001, Peaxi162Scf00286t00002, Peaxi162Scf00288g00005, Peaxi162Scf00288g00045, Peaxi162Scf00288g00816, Peaxi162Scf00288g01016, Peaxi162Scf00290g00062, Peaxi162Scf00290g00102, Peaxi162Scf00290g00816, Peaxi162Scf00291g00039, Peaxi162Scf00295g00014, Peaxi162Scf00295g00033, Peaxi162Scf00295g00075, Peaxi162Scf00295g00510, Peaxi162Scf00296g00116, Peaxi162Scf00296g01213, Peaxi162Scf00297g00086, Peaxi162Scf00298g00054, Peaxi162Scf00299g00235, Peaxi162Scf00299g00546, Peaxi162Scf00299g00549,
Peaxi162Scf00299g00634, Peaxi162Scf00299g00636, Peaxi162Scf00299g10118, Peaxi162Scf00300g00012, Peaxi162Scf00300g00064, Peaxi162Scf00302g00113, Peaxi162Scf00304g00108, Peaxi162Scf00304g00137, Peaxi162Scf00304g01019, Peaxi162Scf00304g01221, Peaxi162Scf00309g00013, Peaxi162Scf00309g00620, Peaxi162Scf00309g00623, Peaxi162Scf00309g00812, Peaxi162Scf00309g00916, Peaxi162Scf00310g00525, Peaxi162Scf00310g00615, Peaxi162Scf00311g01110, Peaxi162Scf00311g01420, Peaxi162Scf00314g00229, Peaxi162Scf00314g00235, Peaxi162Scf00314g00335, Peaxi162Scf00314g00437, Peaxi162Scf00314g00515, Peaxi162Scf00314g00625,
Peaxi162Scf00314g00627, Peaxi162Scf00315g00041, Peaxi162Scf00316g00517, Peaxi162Scf00318g00322, Peaxi162Scf00319g00811, Peaxi162Scf00321g00216, Peaxi162Scf00321g00513, Peaxi162Scf00322g00417, Peaxi162Scf00322g00914, Peaxi162Scf00323g00616, Peaxi162Scf00323g00620, Peaxi162Scf00323g00718, Peaxi162Scf00324g00017, Peaxi162Scf00324g00113, Peaxi162Scf00324g00227, Peaxi162Scf00325g00004, Peaxi162Scf00328g00015, Peaxi162Scf00328g00022, Peaxi162Scf00328g00105, Peaxi162Scf00328g00129, Peaxi162Scf00328g00319, Peaxi162Scf00328g01215, Peaxi162Scf00329g00929, Peaxi162Scf00329g00933, Peaxi162Scf00329g00938,
Peaxi162Scf00329g00939, Peaxi162Scf00329g00940, Peaxi162Scf00330g00710, Peaxi162Scf00331g00003, Peaxi162Scf00331g00314, Peaxi162Scf00332g00322, Peaxi162Scf00332g00512, Peaxi162Scf00332g00629, Peaxi162Scf00332g00633, Peaxi162Scf00332g00773, Peaxi162Scf00336g00087, Peaxi162Scf00336g00142, Peaxi162Scf00337g00625, Peaxi162Scf00337g00816, Peaxi162Scf00338g00218, Peaxi162Scf00338g00228, Peaxi162Scf00338g00523, Peaxi162Scf00338g00627, Peaxi162Scf00338t00021, Peaxi162Scf00339t00061, Peaxi162Scf00340g00061, Peaxi162Scf00341g00054, Peaxi162Scf00341g00624, Peaxi162Scf00341g00819, Peaxi162Scf00342g00011,
Peaxi162Scf00342g00025, Peaxi162Scf00342g00036, Peaxi162Scf00342g00121, Peaxi162Scf00342g01215, Peaxi162Scf00344g01711, Peaxi162Scf00344g02023, Peaxi162Scf00345g00027, Peaxi162Scf00345g00619, Peaxi162Scf00345g00810, Peaxi162Scf00345g01028, Peaxi162Scf00346g00069, Peaxi162Scf00346g00315, Peaxi162Scf00346g00411, Peaxi162Scf00346g01015, Peaxi162Scf00347g00020, Peaxi162Scf00347g00077, Peaxi162Scf00347g00329, Peaxi162Scf00347g00821, Peaxi162Scf00350g00058, Peaxi162Scf00351g00051, Peaxi162Scf00351g00114, Peaxi162Scf00351g00322, Peaxi162Scf00351g00327, Peaxi162Scf00353g00001, Peaxi162Scf00353g00731,
Peaxi162Scf00353g00735, Peaxi162Scf00354g00048, Peaxi162Scf00354g00222, Peaxi162Scf00354g00225, Peaxi162Scf00355g00112, Peaxi162Scf00357g00065, Peaxi162Scf00357g00114, Peaxi162Scf00358g00512, Peaxi162Scf00358g00619, Peaxi162Scf00359g00324, Peaxi162Scf00359g10124, Peaxi162Scf00360g00097, Peaxi162Scf00360g00314, Peaxi162Scf00360g00410, Peaxi162Scf00360g00813, Peaxi162Scf00361g00612, Peaxi162Scf00362g00017, Peaxi162Scf00362g00132, Peaxi162Scf00362g00137, Peaxi162Scf00362g00143, Peaxi162Scf00362g00145, Peaxi162Scf00362g00256, Peaxi162Scf00362g00349, Peaxi162Scf00362g00411, Peaxi162Scf00362g00643,
Peaxi162Scf00362g00832, Peaxi162Scf00362g00940, Peaxi162Scf00362g00960, Peaxi162Scf00362g01151, Peaxi162Scf00362g01152, Peaxi162Scf00362g01176, Peaxi162Scf00362g11100, Peaxi162Scf00363g00323, Peaxi162Scf00365g00413, Peaxi162Scf00365g00618, Peaxi162Scf00366g00029, Peaxi162Scf00367g00092, Peaxi162Scf00367g00519, Peaxi162Scf00367g00520, Peaxi162Scf00368g00024, Peaxi162Scf00368g00115, Peaxi162Scf00372t00021, Peaxi162Scf00373g00116, Peaxi162Scf00373g00122, Peaxi162Scf00373t00083, Peaxi162Scf00374g00033, Peaxi162Scf00375g00035, Peaxi162Scf00375g00710, Peaxi162Scf00375g00811, Peaxi162Scf00376g00130,
Peaxi162Scf00376g00210, Peaxi162Scf00377g00074, Peaxi162Scf00377g00210, Peaxi162Scf00377g00830, Peaxi162Scf00378g00416, Peaxi162Scf00378g00417, Peaxi162Scf00378g00813, Peaxi162Scf00380g00314, Peaxi162Scf00380g00817, Peaxi162Scf00381g01013, Peaxi162Scf00382g00219, Peaxi162Scf00383g00092, Peaxi162Scf00384g00013, Peaxi162Scf00384g00211, Peaxi162Scf00384g00421, Peaxi162Scf00385g00056, Peaxi162Scf00385g00411, Peaxi162Scf00388g01015, Peaxi162Scf00389g00082, Peaxi162Scf00389g00942, Peaxi162Scf00390g00124, Peaxi162Scf00390g00125, Peaxi162Scf00390g00528, Peaxi162Scf00390g00538, Peaxi162Scf00390g00722,
Peaxi162Scf00390g00821, Peaxi162Scf00390g00828, Peaxi162Scf00392g00023, Peaxi162Scf00392g00730, Peaxi162Scf00393g00021, Peaxi162Scf00393g00118, Peaxi162Scf00393g00718, Peaxi162Scf00394g00426, Peaxi162Scf00394g00620, Peaxi162Scf00394g00716, Peaxi162Scf00395g00118, Peaxi162Scf00395g00717, Peaxi162Scf00396g00136, Peaxi162Scf00398g00018, Peaxi162Scf00398g00058, Peaxi162Scf00398g00717, Peaxi162Scf00398g00720, Peaxi162Scf00399g00041, Peaxi162Scf00399g00519, Peaxi162Scf00399g00810, Peaxi162Scf00400g00314, Peaxi162Scf00402g00013, Peaxi162Scf00403g00715, Peaxi162Scf00404g00021, Peaxi162Scf00404g00061,
Peaxi162Scf00404g00079, Peaxi162Scf00406g00025, Peaxi162Scf00406g00132, Peaxi162Scf00408g00034, Peaxi162Scf00408g00712, Peaxi162Scf00408g00839, Peaxi162Scf00410g00019, Peaxi162Scf00411g00049, Peaxi162Scf00411g00117, Peaxi162Scf00413g00061, Peaxi162Scf00413g00088, Peaxi162Scf00415g00213, Peaxi162Scf00416g00117, Peaxi162Scf00417g01212, Peaxi162Scf00417g01337, Peaxi162Scf00418g00104, Peaxi162Scf00418g00925, Peaxi162Scf00419g00024, Peaxi162Scf00420g00234, Peaxi162Scf00420g00243, Peaxi162Scf00420g00346, Peaxi162Scf00420g00847, Peaxi162Scf00421g00418, Peaxi162Scf00422g00510, Peaxi162Scf00423g00727,
Peaxi162Scf00423g00816, Peaxi162Scf00424g00009, Peaxi162Scf00424g00032, Peaxi162Scf00424g00069, Peaxi162Scf00425g00036, Peaxi162Scf00428g00417, Peaxi162Scf00428g00814, Peaxi162Scf00429g00122, Peaxi162Scf00429g00211, Peaxi162Scf00431g00076, Peaxi162Scf00431g00619, Peaxi162Scf00431t00031, Peaxi162Scf00433g00412, Peaxi162Scf00434g00066, Peaxi162Scf00434g00616, Peaxi162Scf00434g00727, Peaxi162Scf00437g00326, Peaxi162Scf00437g00635, Peaxi162Scf00438g00624, Peaxi162Scf00439g00049, Peaxi162Scf00439g00063, Peaxi162Scf00439g00082, Peaxi162Scf00439g00084, Peaxi162Scf00439g00091, Peaxi162Scf00439g00092,
Peaxi162Scf00440g00015, Peaxi162Scf00440g00111, Peaxi162Scf00441g00218, Peaxi162Scf00441g00414, Peaxi162Scf00442g00029, Peaxi162Scf00444g00008, Peaxi162Scf00444g00012, Peaxi162Scf00444g00236, Peaxi162Scf00445g00105, Peaxi162Scf00445g01023, Peaxi162Scf00447g00064, Peaxi162Scf00447g00091, Peaxi162Scf00447g00114, Peaxi162Scf00447g00119, Peaxi162Scf00449g00821, Peaxi162Scf00450g00035, Peaxi162Scf00450g00074, Peaxi162Scf00450g00127, Peaxi162Scf00450g00417, Peaxi162Scf00450g00514, Peaxi162Scf00450g00865, Peaxi162Scf00450g00866, Peaxi162Scf00451g00425, Peaxi162Scf00451g00513, Peaxi162Scf00451g00821,
Peaxi162Scf00452g00411, Peaxi162Scf00452g00834, Peaxi162Scf00452g00844, Peaxi162Scf00454g00012, Peaxi162Scf00454g00327, Peaxi162Scf00454g10013, Peaxi162Scf00460g00014, Peaxi162Scf00460g00085, Peaxi162Scf00460g00412, Peaxi162Scf00461g00116, Peaxi162Scf00462g00044, Peaxi162Scf00462g00065, Peaxi162Scf00462g00071, Peaxi162Scf00463g00017, Peaxi162Scf00463g00121, Peaxi162Scf00463g00127, Peaxi162Scf00465g00066, Peaxi162Scf00465g00103, Peaxi162Scf00465g00820, Peaxi162Scf00468g00215, Peaxi162Scf00469g00034, Peaxi162Scf00469g00138, Peaxi162Scf00469g00312, Peaxi162Scf00472g00414, Peaxi162Scf00474g00018,
Peaxi162Scf00474g00732, Peaxi162Scf00475g00117, Peaxi162Scf00475g00522, Peaxi162Scf00475g00712, Peaxi162Scf00476g00039, Peaxi162Scf00476g00615, Peaxi162Scf00477g00055, Peaxi162Scf00481g00048, Peaxi162Scf00481g00052, Peaxi162Scf00481g00063, Peaxi162Scf00481g00322, Peaxi162Scf00481g00330, Peaxi162Scf00481g00619, Peaxi162Scf00485g00410, Peaxi162Scf00486g00116, Peaxi162Scf00486g00310, Peaxi162Scf00486t00011, Peaxi162Scf00488g00042, Peaxi162Scf00488g00924, Peaxi162Scf00490g00019, Peaxi162Scf00490g00028, Peaxi162Scf00490g00311, Peaxi162Scf00494g00077, Peaxi162Scf00495g00042, Peaxi162Scf00496g00075,
Peaxi162Scf00498g00525, Peaxi162Scf00498g00727, Peaxi162Scf00499g00610, Peaxi162Scf00500g00714, Peaxi162Scf00505g00045, Peaxi162Scf00507g00007, Peaxi162Scf00515g00029, Peaxi162Scf00515g00128, Peaxi162Scf00515g00222, Peaxi162Scf00516g00026, Peaxi162Scf00516g00428, Peaxi162Scf00516g00645, Peaxi162Scf00516g00670, Peaxi162Scf00518g00512, Peaxi162Scf00519g00028, Peaxi162Scf00519g00314, Peaxi162Scf00522g00115, Peaxi162Scf00523g00013, Peaxi162Scf00523g00015, Peaxi162Scf00523g00062, Peaxi162Scf00524g00056, Peaxi162Scf00524g00104, Peaxi162Scf00525g00079, Peaxi162Scf00525g00411, Peaxi162Scf00525g00819,
Peaxi162Scf00526g00069, Peaxi162Scf00527g00063, Peaxi162Scf00527g00311, Peaxi162Scf00527g00719, Peaxi162Scf00528g00119, Peaxi162Scf00528g00121, Peaxi162Scf00528g00416, Peaxi162Scf00533g00001, Peaxi162Scf00535g00046, Peaxi162Scf00535g00620, Peaxi162Scf00535g00733, Peaxi162Scf00536g00915, Peaxi162Scf00538g00127, Peaxi162Scf00539g00210, Peaxi162Scf00540g00011, Peaxi162Scf00541g00010, Peaxi162Scf00543g00022, Peaxi162Scf00544g01012, Peaxi162Scf00546g00007, Peaxi162Scf00546g00021, Peaxi162Scf00546g00118, Peaxi162Scf00548g00018, Peaxi162Scf00548g00066, Peaxi162Scf00549g00022, Peaxi162Scf00549g00315,
Peaxi162Scf00550g00052, Peaxi162Scf00550g00444, Peaxi162Scf00550g00553, Peaxi162Scf00553g00220, Peaxi162Scf00553g00627, Peaxi162Scf00553g00913, Peaxi162Scf00554g00067, Peaxi162Scf00558g00316, Peaxi162Scf00558g00317, Peaxi162Scf00558g00413, Peaxi162Scf00559g00213, Peaxi162Scf00560g00019, Peaxi162Scf00560g00126, Peaxi162Scf00564g00517, Peaxi162Scf00565g00015, Peaxi162Scf00566g00218, Peaxi162Scf00566g00219, Peaxi162Scf00569g00053, Peaxi162Scf00570g00049, Peaxi162Scf00570g00713, Peaxi162Scf00572g00216, Peaxi162Scf00574g00056, Peaxi162Scf00576g00120, Peaxi162Scf00580g00110, Peaxi162Scf00580g00419,
Peaxi162Scf00581g00021, Peaxi162Scf00583g00111, Peaxi162Scf00584g00015, Peaxi162Scf00585g00061, Peaxi162Scf00585g00513, Peaxi162Scf00586g00512, Peaxi162Scf00588g00126, Peaxi162Scf00588g01112, Peaxi162Scf00589g00417, Peaxi162Scf00592g00451, Peaxi162Scf00592g00464, Peaxi162Scf00594g00311, Peaxi162Scf00595g00112, Peaxi162Scf00595g00415, Peaxi162Scf00595g00423, Peaxi162Scf00595g00424, Peaxi162Scf00596g00615, Peaxi162Scf00597g00516, Peaxi162Scf00597g00826, Peaxi162Scf00600g00024, Peaxi162Scf00601g00007, Peaxi162Scf00604g00018, Peaxi162Scf00608g00008, Peaxi162Scf00608g00319, Peaxi162Scf00610g00011,
Peaxi162Scf00610g00354, Peaxi162Scf00611g00017, Peaxi162Scf00611g00020, Peaxi162Scf00612g00019, Peaxi162Scf00616g00001, Peaxi162Scf00616g00313, Peaxi162Scf00616g00319, Peaxi162Scf00618g00022, Peaxi162Scf00618g00514, Peaxi162Scf00618g00629, Peaxi162Scf00619g00024, Peaxi162Scf00620g00121, Peaxi162Scf00620g00218, Peaxi162Scf00620g00814, Peaxi162Scf00620g00920, Peaxi162Scf00623g00523, Peaxi162Scf00624g00914, Peaxi162Scf00626g00614, Peaxi162Scf00626g00616, Peaxi162Scf00627g00008, Peaxi162Scf00635g00714, Peaxi162Scf00635g00914, Peaxi162Scf00635g00922, Peaxi162Scf00638g00419, Peaxi162Scf00641g00318,
Peaxi162Scf00643g00112, Peaxi162Scf00643g00645, Peaxi162Scf00643g00652, Peaxi162Scf00643g00660, Peaxi162Scf00645g00018, Peaxi162Scf00646g00319, Peaxi162Scf00647g00014, Peaxi162Scf00647g00216, Peaxi162Scf00647g00324, Peaxi162Scf00647g00521, Peaxi162Scf00648g10013, Peaxi162Scf00651g00114, Peaxi162Scf00652g00018, Peaxi162Scf00652g00215, Peaxi162Scf00655g00121, Peaxi162Scf00656g00007, Peaxi162Scf00656g00032, Peaxi162Scf00658g00212, Peaxi162Scf00658g00842, Peaxi162Scf00662g00021, Peaxi162Scf00663g00010, Peaxi162Scf00663g00320, Peaxi162Scf00665g00146, Peaxi162Scf00670g00348, Peaxi162Scf00672g00047,
Peaxi162Scf00673g00021, Peaxi162Scf00673g00025, Peaxi162Scf00673g00111, Peaxi162Scf00673g00434, Peaxi162Scf00679g00411, Peaxi162Scf00680g00634, Peaxi162Scf00681g00022, Peaxi162Scf00681g00436, Peaxi162Scf00683g00016, Peaxi162Scf00683g00026, Peaxi162Scf00683g00032, Peaxi162Scf00683g00148, Peaxi162Scf00683g00230, Peaxi162Scf00683g10026, Peaxi162Scf00684g00121, Peaxi162Scf00684g00122, Peaxi162Scf00684g00227, Peaxi162Scf00684g00231, Peaxi162Scf00684g00565, Peaxi162Scf00688g00024, Peaxi162Scf00688g00362, Peaxi162Scf00688g00427, Peaxi162Scf00689g00017, Peaxi162Scf00689g00564, Peaxi162Scf00691g00215,
Peaxi162Scf00691g00312, Peaxi162Scf00691g00518, Peaxi162Scf00692g00414, Peaxi162Scf00692g00415, Peaxi162Scf00695g00039, Peaxi162Scf00699g00520, Peaxi162Scf00699g00521, Peaxi162Scf00699g00636, Peaxi162Scf00699g00650, Peaxi162Scf00700g00051, Peaxi162Scf00700g00055, Peaxi162Scf00700g00061, Peaxi162Scf00700g00062, Peaxi162Scf00700g00066, Peaxi162Scf00700g00067, Peaxi162Scf00700g00142, Peaxi162Scf00703g00011, Peaxi162Scf00703g00210, Peaxi162Scf00704g00002, Peaxi162Scf00706g00124, Peaxi162Scf00710g00212, Peaxi162Scf00713g00619, Peaxi162Scf00714g00427, Peaxi162Scf00714g00617, Peaxi162Scf00717g00001,
Peaxi162Scf00721g00003, Peaxi162Scf00721g00044, Peaxi162Scf00722g00210, Peaxi162Scf00732g00142, Peaxi162Scf00732g00435, Peaxi162Scf00733g00035, Peaxi162Scf00736g00011, Peaxi162Scf00738g00114, Peaxi162Scf00739g00001, Peaxi162Scf00739g00126, Peaxi162Scf00739g00427, Peaxi162Scf00740g00002, Peaxi162Scf00740g00141, Peaxi162Scf00740g00331, Peaxi162Scf00740g00543, Peaxi162Scf00740g00547, Peaxi162Scf00740g00562, Peaxi162Scf00740t00051, Peaxi162Scf00744g00019, Peaxi162Scf00745g00810, Peaxi162Scf00745g00819, Peaxi162Scf00745g00846, Peaxi162Scf00745g00849, Peaxi162Scf00746g00039, Peaxi162Scf00751g00044,
Peaxi162Scf00751g00316, Peaxi162Scf00753g00119, Peaxi162Scf00753g00336, Peaxi162Scf00755g00012, Peaxi162Scf00760g00025, Peaxi162Scf00763g00212, Peaxi162Scf00763g00229, Peaxi162Scf00763g00326, Peaxi162Scf00763g00428, Peaxi162Scf00765g00313, Peaxi162Scf00766g00210, Peaxi162Scf00770g00028, Peaxi162Scf00775g00022, Peaxi162Scf00776g00027, Peaxi162Scf00776g00033, Peaxi162Scf00777g00211, Peaxi162Scf00779g00412, Peaxi162Scf00780g00014, Peaxi162Scf00780g00043, Peaxi162Scf00783g00018, Peaxi162Scf00783g00122, Peaxi162Scf00783g00321, Peaxi162Scf00784g00044, Peaxi162Scf00785g00113, Peaxi162Scf00786g00322,
Peaxi162Scf00786g00324, Peaxi162Scf00788g00033, Peaxi162Scf00789g00533, Peaxi162Scf00790g00017, Peaxi162Scf00793g00337, Peaxi162Scf00795g00018, Peaxi162Scf00795g00039, Peaxi162Scf00798g00027, Peaxi162Scf00798g00318, Peaxi162Scf00799g00516, Peaxi162Scf00802g00122, Peaxi162Scf00802g00236, Peaxi162Scf00803g00032, Peaxi162Scf00803g00218, Peaxi162Scf00804g00017, Peaxi162Scf00810g00008, Peaxi162Scf00813g00002, Peaxi162Scf00813g00119, Peaxi162Scf00814g00225, Peaxi162Scf00815g00116, Peaxi162Scf00815g00348, Peaxi162Scf00815g00357, Peaxi162Scf00818g00014, Peaxi162Scf00818g00531, Peaxi162Scf00822g00210,
Peaxi162Scf00825g00118, Peaxi162Scf00825g00122, Peaxi162Scf00825g00123, Peaxi162Scf00825g00231, Peaxi162Scf00825g00235, Peaxi162Scf00827g00032, Peaxi162Scf00827g00065, Peaxi162Scf00828g00118, Peaxi162Scf00828g00210, Peaxi162Scf00831g00037, Peaxi162Scf00831g00110, Peaxi162Scf00831g00213, Peaxi162Scf00832g00324, Peaxi162Scf00832g00326, Peaxi162Scf00833g00001, Peaxi162Scf00834g00044, Peaxi162Scf00842g00430, Peaxi162Scf00845g00023, Peaxi162Scf00845g00224, Peaxi162Scf00848g00224, Peaxi162Scf00848g00317, Peaxi162Scf00851g00054, Peaxi162Scf00853g00016, Peaxi162Scf00853g00214, Peaxi162Scf00853g00433,
Peaxi162Scf00854g00110, Peaxi162Scf00860g00047, Peaxi162Scf00872g00110, Peaxi162Scf00873g00112, Peaxi162Scf00875g00037, Peaxi162Scf00877g00009, Peaxi162Scf00877g00021, Peaxi162Scf00877g00126, Peaxi162Scf00878g00036, Peaxi162Scf00880g00018, Peaxi162Scf00880g00321, Peaxi162Scf00882g00024, Peaxi162Scf00883g00019, Peaxi162Scf00884g00004, Peaxi162Scf00884g00023, Peaxi162Scf00886g00026, Peaxi162Scf00888g00116, Peaxi162Scf00890g00001, Peaxi162Scf00890g00113, Peaxi162Scf00894g00009, Peaxi162Scf00894g00027, Peaxi162Scf00897g00015, Peaxi162Scf00897g00114, Peaxi162Scf00897g00210, Peaxi162Scf00900g00016,
Peaxi162Scf00900g00110, Peaxi162Scf00901g00045, Peaxi162Scf00904g00119, Peaxi162Scf00907g00023, Peaxi162Scf00912g00144, Peaxi162Scf00913g00110, Peaxi162Scf00915g00029, Peaxi162Scf00915g00122, Peaxi162Scf00915g00250, Peaxi162Scf00916g00007, Peaxi162Scf00916g00135, Peaxi162Scf00916g00217, Peaxi162Scf00918g00026, Peaxi162Scf00919g00310, Peaxi162Scf00920g00012, Peaxi162Scf00922g00319, Peaxi162Scf00926g00514, Peaxi162Scf00928g00025, Peaxi162Scf00928g00112, Peaxi162Scf00929g00412, Peaxi162Scf00929g00711, Peaxi162Scf00931g00022, Peaxi162Scf00931g00051, Peaxi162Scf00935g00018, Peaxi162Scf00938t00011,
Peaxi162Scf00938t00012, Peaxi162Scf00938t00013, Peaxi162Scf00939g00215, Peaxi162Scf00941t00001, Peaxi162Scf00944g00011, Peaxi162Scf00944g00149, Peaxi162Scf00945g00215, Peaxi162Scf00946g00028, Peaxi162Scf00949g00112, Peaxi162Scf00952g00110, Peaxi162Scf00953g00032, Peaxi162Scf00954g00116, Peaxi162Scf00957g00018, Peaxi162Scf00957g00111, Peaxi162Scf00957g00332, Peaxi162Scf00959g00414, Peaxi162Scf00973g00315, Peaxi162Scf00976g00029, Peaxi162Scf00979g00025, Peaxi162Scf00980g00016, Peaxi162Scf00981g00420, Peaxi162Scf00981g00421, Peaxi162Scf00982g00013, Peaxi162Scf00985g00004, Peaxi162Scf00985t00022,
Peaxi162Scf00987g00215, Peaxi162Scf00988g00323, Peaxi162Scf00991t00032, Peaxi162Scf00992g00007, Peaxi162Scf00993g00338, Peaxi162Scf00994g00002, Peaxi162Scf00995g00322, Peaxi162Scf00995g00323, Peaxi162Scf01000g00019, Peaxi162Scf01006g00315, Peaxi162Scf01010g00010, Peaxi162Scf01010g00218, Peaxi162Scf01012g00011, Peaxi162Scf01012g00018, Peaxi162Scf01012g00121, Peaxi162Scf01013g00008, Peaxi162Scf01013g00123, Peaxi162Scf01013g00124, Peaxi162Scf01013g00127, Peaxi162Scf01013g00226, Peaxi162Scf01015g00113, Peaxi162Scf01018g00118, Peaxi162Scf01021g00126, Peaxi162Scf01023g00009, Peaxi162Scf01026g00243,
Peaxi162Scf01034g00011, Peaxi162Scf01035g00011, Peaxi162Scf01035g00113, Peaxi162Scf01038g00005, Peaxi162Scf01038g00146, Peaxi162Scf01039g00019, Peaxi162Scf01039g00135, Peaxi162Scf01052g00002, Peaxi162Scf01052g00324, Peaxi162Scf01056g00019, Peaxi162Scf01058g00001, Peaxi162Scf01058g00012, Peaxi162Scf01058g00153, Peaxi162Scf01060g00139, Peaxi162Scf01061g00008, Peaxi162Scf01064g00259, Peaxi162Scf01066g00015, Peaxi162Scf01069g10012, Peaxi162Scf01070g00124, Peaxi162Scf01072g00410, Peaxi162Scf01073g00115, Peaxi162Scf01073g00116, Peaxi162Scf01087g00015, Peaxi162Scf01087g00127, Peaxi162Scf01092g00126,
Peaxi162Scf01093g00117, Peaxi162Scf01096g00005, Peaxi162Scf01097g00313, Peaxi162Scf01100g00012, Peaxi162Scf01103g00215, Peaxi162Scf01105g00015, Peaxi162Scf01108g00012, Peaxi162Scf01108g00032, Peaxi162Scf01111g00113, Peaxi162Scf01122g00020, Peaxi162Scf01124g00005, Peaxi162Scf01124g00126, Peaxi162Scf01132g00141, Peaxi162Scf01139g00005, Peaxi162Scf01141g00035, Peaxi162Scf01141g00126, Peaxi162Scf01142g00001, Peaxi162Scf01149g00113, Peaxi162Scf01149g00213, Peaxi162Scf01150g00022, Peaxi162Scf01156g00005, Peaxi162Scf01159g00229, Peaxi162Scf01161g00322, Peaxi162Scf01164g00128, Peaxi162Scf01164g00412,
Peaxi162Scf01168g00117, Peaxi162Scf01169g00016, Peaxi162Scf01172g00031, Peaxi162Scf01175g00017, Peaxi162Scf01181g00019, Peaxi162Scf01184g00135, Peaxi162Scf01195g00116, Peaxi162Scf01196g00019, Peaxi162Scf01216g00064, Peaxi162Scf01218g00005, Peaxi162Scf01223g00014, Peaxi162Scf01242g00032, Peaxi162Scf01242g00122, Peaxi162Scf01247g00111, Peaxi162Scf01254g00031, Peaxi162Scf01256g00011, Peaxi162Scf01260g00117, Peaxi162Scf01267g00005, Peaxi162Scf01270g00126, Peaxi162Scf01276g00037, Peaxi162Scf01284g00021, Peaxi162Scf01286g00120, Peaxi162Scf01290g00214, Peaxi162Scf01302g00033, Peaxi162Scf01305g00039,
Peaxi162Scf01312g00003, Peaxi162Scf01312g00009, Peaxi162Scf01312g00019, Peaxi162Scf01313g00026, Peaxi162Scf01313g00027, Peaxi162Scf01313g00116, Peaxi162Scf01313g00119, Peaxi162Scf01313g00232, Peaxi162Scf01314g00012, Peaxi162Scf01336g00018, Peaxi162Scf01340g00017, Peaxi162Scf01347t00001, Peaxi162Scf01365g00028, Peaxi162Scf01365g00033, Peaxi162Scf01372g00023, Peaxi162Scf01372g00048, Peaxi162Scf01375g00012, Peaxi162Scf01390g00026, Peaxi162Scf01391g00216, Peaxi162Scf01392g00009, Peaxi162Scf01397g00001, Peaxi162Scf01398g00013, Peaxi162Scf01400g00008, Peaxi162Scf01419g00003, Peaxi162Scf01419g00004,
Peaxi162Scf01419g00115, Peaxi162Scf01424g00013, Peaxi162Scf01446g00004, Peaxi162Scf01452g00006, Peaxi162Scf01468g00004, Peaxi162Scf01479g00014, Peaxi162Scf01487g00004, Peaxi162Scf01514g00022, Peaxi162Scf01517g00013, Peaxi162Scf01517g00015, Peaxi162Scf01517g00134, Peaxi162Scf01600g00007, Peaxi162Scf01644g00011, Peaxi162Scf01650g00041, Peaxi162Scf01691g00007, Peaxi162Scf01826g00015, Peaxi162Scf01890g00025, Peaxi162Scf01969g00022, Peaxi162Scf02065g00005, Peaxi162Scf02256g00001, Peaxi162Scf02614g00004, Peaxi162Scf02754g10013, Peaxi162Scf03028g00013, Peaxi162Scf03254g00010, Peaxi162Scf03393g00016,
Peaxi162Scf03393g00018, Peaxi162Scf03648g00022, Peaxi162Scf03783g00001, Peaxi162Scf11517g00001, Peaxi162Scf40203g00005, Peaxi162Scf48856t00001, Peaxi162Scf68011g00001, Peaxi162Scf71732t00001
